# Lysosome - Alicyclobacillus fastidiosus
KEGG pathway afas04142
Organism: Alicyclobacillus fastidiosus (Prokaryotes > Bacteria > Bacilli > Alicyclobacillus)
The steps and any description are KEGG's general ones. This genome's genes are matched to them by orthology.
Class: Cellular Processes > Transport and catabolism

Genes:
- NZD89_06915: formylglycine-generating enzyme family protein [K13444; EC 1.8.3.7]
- NZD89_15655: alpha-L-fucosidase [K01206; EC 3.2.1.51]
- NZD89_15660: alpha-L-fucosidase [K01206; EC 3.2.1.51]
- NZD89_01605: glycoside hydrolase family 2 protein [K01192; EC 3.2.1.25]
